Chromatin organisation > post-translational histone modification > histone lysine methylation > class-I histone methyltransferase activities > PRC2 histone methylation complex > VRN/FIS/EMF core subcomplexes > component FIE
Sorghum bicolor, MapMan bin assignment (PLAZA 5.0)

Identifier: 12.3.3.2.1.1.2
Parent bin: Chromatin organisation > post-translational histone modification > histone lysine methylation > class-I histone methyltransferase activities > PRC2 histone methylation complex > VRN/FIS/EMF core subcomplexes

Genes assigned to this bin (2):
- LOC8067800 (polycomb group protein FIE1)
- LOC8067799 (polycomb group protein FIE2)
